A KEGG organism pathway
Organism: Microbacterium wangchenii (Prokaryotes > Bacteria > Actinomycetota > Microbacterium)
Projected from a reference pathway through KEGG orthologs, so not all of it need apply to this organism.

[Reactions]
  L-Methionine => S-Adenosyl-L-methionine. Orthophosphate + Diphosphate + S-Adenosyl-L-methionine <=> ATP + L-Methionine + H2O (R00177, EC 2.5.1.6). Catalysed by S-adenosylmethionine synthetase: E4K62_08580.
  cis-beta-D-Glucosyl-2-hydroxycinnamate => cis-2-Hydroxycinnamate. cis-beta-D-Glucosyl-2-hydroxycinnamate + H2O <=> cis-2-Hydroxycinnamate + D-Glucose (R04998, EC 3.2.1.21). Catalysed by beta-glucosidase: E4K62_00610, E4K62_15055.

Name of this pathway: Biosynthesis of various plant secondary metabolites - Microbacterium wangchenii
KEGG pathway mwa00999
Class: Metabolism > Biosynthesis of other secondary metabolites
